D-ribose degradation in Halobacillus trueperi

Class: Carbohydrate metabolism. Proteins placed by automatic annotation (unreviewed entries).

Sub-pathway: D-ribose 5-phosphate from beta-D-ribopyranose
Step 1 of 2: D-ribose pyranase (EC 5.4.99.62). Genes: rbsD (DYE48_00905, A0A3E0JDG7)
  beta-D-ribopyranose = beta-D-ribofuranose [RHEA:25432]
Step 2 of 2: ribokinase (EC 2.7.1.15). Genes: rbsK (DYE48_00900, A0A3E0JDJ4)
  D-ribose + ATP = D-ribose 5-phosphate + ADP + H(+) [RHEA:13697]
